MapMan bin: Vesicle trafficking > post-Golgi trafficking > vesicle tethering > RAB-GTPase activation
Species: Helianthus annuus
Database: MapMan bin assignment (PLAZA 5.0)
Identifier: 22.3.4.2
Parent bin: Vesicle trafficking > post-Golgi trafficking > vesicle tethering
Child terms with annotated genes: Vesicle trafficking > post-Golgi trafficking > vesicle tethering > RAB-GTPase activation > RAB-GTPase-activating protein (RAB-GAP) (25)

Vesicle trafficking > post-Golgi trafficking > vesicle tethering > RAB-GTPase activation > RAB-GTPase-activating protein (RAB-GAP) (25):
- HanXRQChr01g0022431
- HanXRQChr01g0027011
- HanXRQChr02g0038481
- HanXRQChr03g0063211
- HanXRQChr03g0068441
- HanXRQChr03g0077321
- HanXRQChr03g0089131
- HanXRQChr06g0166791
- HanXRQChr07g0200951
- HanXRQChr07g0206381
- HanXRQChr09g0243961
- HanXRQChr10g0305301
- HanXRQChr10g0306321
- HanXRQChr10g0308831
- HanXRQChr11g0337891
- HanXRQChr11g0349571
- HanXRQChr12g0358501
- HanXRQChr13g0407681
- HanXRQChr13g0420951
- HanXRQChr14g0433711
- HanXRQChr14g0448041
- HanXRQChr14g0460831
- HanXRQChr15g0476211
- HanXRQChr15g0496851
- HanXRQChr17g0534711
